EMBL GEMs Malonomonas rubra DSM 5091: Transport, Outer Membrane
Organism: Malonomonas rubra DSM 5091
15 reactions and 3 genes.
The model file names no subsystems; reactions are grouped by the subsystem or pathway that their identifiers have in BiGG, VMH, KEGG or MetaCyc, so a group may be only a fragment of its pathway.

1. 3-methylbutanoic acid transport via diffusion (extracellular to periplasm) (3MBtex)
   3-Methylbutanoic acid [extracellular space] <-> 3-Methylbutanoic acid [periplasm]
   Genes: WP_072906227.1 or WP_072910146.1

2. 3OXOADPt LPAREN ex RPAREN (3OXOADPt_ex)
   3-Oxoadipate [extracellular space] <-> 3-Oxoadipate [periplasm]

3. Catechol transport via diffusion  extracellular to periplasm (CATECHOLtex)
   Catechol [extracellular space] <-> Catechol [periplasm]

4. Fatty acid (dodecanoate) transport via facilitated irreversible diffusion (extracellular to periplasm) (DDCAtexi)
   Dodecanoate (n-C12:0) [extracellular space] -> Dodecanoate (n-C12:0) [periplasm]
   Genes: WP_072908059.1

5. Guanine transport via diffusion (extracellular to periplasm) (GUAtex)
   Guanine [extracellular space] <-> Guanine [periplasm]
   Genes: WP_072906227.1 or WP_072910146.1

6. Bicarbonate transport via diffusion (extracellular to periplasm) (HCO3tex)
   Bicarbonate [extracellular space] <-> Bicarbonate [periplasm]

7. Hexadecanoate transport via facilitated irreversible diffusion (extracellular to periplasm) (HDCAtexi)
   Hexadecanoate (n-C16:0) [extracellular space] -> Hexadecanoate (n-C16:0) [periplasm]
   Genes: WP_072908059.1

8. Hexadecenoate transport via facilitated irreversible diffusion (extracellular to periplasm) (HDCEAtexi)
   Hexadecenoate (n-C16:1) [extracellular space] -> Hexadecenoate (n-C16:1) [periplasm]
   Genes: WP_072908059.1

9. 4-hydroxyphenylacetate transport via diffusion (extracellular to periplasm) (HPAtex)
   4-Hydroxyphenylacetate [extracellular space] <-> 4-Hydroxyphenylacetate [periplasm]

10. Octadecanoate transport via facilitated irreversible diffusion (extracellular to periplasm) (OCDCAtexi)
   Octadecanoate (n-C18:0) [extracellular space] -> Octadecanoate (n-C18:0) [periplasm]
   Genes: WP_072908059.1

11. Octadecenoate (n-C18:1) transport via facilitated irreversible diffusion (extracellular to periplasm) (OCDCEAtexi)
   Octadecenoate (n-C18:1) [extracellular space] -> Octadecenoate (n-C18:1) [periplasm]
   Genes: WP_072908059.1

12. Oxalate:Formate antiporter (extracellular to periplasm) (OXFOtex)
   Oxalate [extracellular space] <-> Oxalate [periplasm]
   Genes: WP_072906227.1 or WP_072910146.1

13. Toluene  outer membrane porin transport (TOLtex)
   Toluene [extracellular space] <-> Toluene [periplasm]
   Genes: WP_072906227.1 or WP_072910146.1

14. Tetradecanoate transport via facilitated irreversible diffusion (extracellular to periplasm) (TTDCAtexi)
   Tetradecanoate (n-C14:0) [extracellular space] -> Tetradecanoate (n-C14:0) [periplasm]
   Genes: WP_072908059.1

15. Tetradecenoate transport via facilitated irreversible diffusion (extracellular to periplasm) (TTDCEAtexi)
   Tetradecenoate (n-C14:1) [extracellular space] -> Tetradecenoate (n-C14:1) [periplasm]
   Genes: WP_072908059.1